# Taurine and hypotaurine metabolism - Pseudomonas taetrolens
KEGG pathway ptae00430
Organism: Pseudomonas taetrolens (Prokaryotes > Bacteria > other Gammaproteobacteria > Pseudomonas)
Derived from the reference map by orthology, which does not show that the pathway is active here.
Class: Metabolism > Metabolism of other amino acids

Reactions
Acetyl-CoA <=> Acetyl phosphate. Acetyl-CoA + Orthophosphate <=> CoA + Acetyl phosphate (R00230, EC 2.3.1.8). Catalysed by phosphate acetyltransferase: pta (NCTC10697_03616).
L-Cysteate => Taurine. L-Cysteate <=> Taurine + CO2 (R01682, EC 4.1.1.15). Catalysed by glutamate decarboxylase: gadB (NCTC10697_02435).
L-Glutamate => 2-Oxoglutarate. L-Glutamate + NAD+ + H2O <=> 2-Oxoglutarate + Ammonia + NADH + H+ (R00243, EC 1.4.1.2). Catalysed by glutamate dehydrogenase: gdhB (NCTC10697_02030).
Taurine => 5-L-Glutamyl-taurine. (5-L-Glutamyl)-peptide + Taurine <=> Peptide + 5-L-Glutamyl-taurine (R01687, EC 2.3.2.2). Catalysed by gamma-glutamyltranspeptidase / glutathione hydrolase: ggt (NCTC10697_03905).
Taurine => Aminoacetaldehyde + Sulfite. Taurine + 2-Oxoglutarate + Oxygen <=> Sulfite + Aminoacetaldehyde + Succinate + CO2 (R05320, EC 1.14.11.17). Catalysed by taurine dioxygenase: tauD2 (NCTC10697_00212).
3-Sulfino-L-alanine => Hypotaurine. 3-Sulfino-L-alanine <=> Hypotaurine + CO2 (R02466, EC 4.1.1.15). Catalysed by glutamate decarboxylase: gadB.
